Glycogen metabolism in Donacobius atricapilla

Class: Glycan biosynthesis. Proteins placed by automatic annotation (unreviewed entries).

Other members. Genes: Phka2_1 (DONATR_R15008, A0A851J6X4), Phka2_0 (DONATR_R04955, A0A851J6Y4), Phkb (DONATR_R05918, A0A851JPZ1), Phka1 (DONATR_R02075, A0A851JX19)
